Organism: Lolium perenne
Source: MapMan bin assignment (PLAZA 5.0)

Genes assigned to this bin (116):
V3.Lp_chr1_0G18856, V3.Lp_chr1_0G19408, V3.Lp_chr3_0G19468, V3.Lp_chr3_0G20024, V3.Lp_chr2_0G24338, V3.Lp_chr3_0G23732, V3.Lp_chr3_0G23614, V3.Lp_chr3_0G1532, V3.Lp_scaffold_1841G2, V3.Lp_chr3_0G6490, V3.Lp_chr7_0.1G2840, V3.Lp_chr4_0G11572, V3.Lp_chr2_0G7556, V3.Lp_chr2_0G7562, V3.Lp_chr7_0.1G2810, V3.Lp_chr3_0G23724, V3.Lp_chr3_0G24110, V3.Lp_chr5_0G15252, V3.Lp_chr2_0G22142, V3.Lp_chr3_0G26380, V3.Lp_chr3_0G16716, V3.Lp_chr6_0G14716, V3.Lp_chr7_0.1G138, V3.Lp_chr4_0G6180, V3.Lp_chr6_0G8794,
V3.Lp_chr5_0G4210, V3.Lp_chr1_0G18630, V3.Lp_chr7_0.1G1892, V3.Lp_chr5_0G6932, V3.Lp_chr6_0G16110, V3.Lp_chr3_0G16310, V3.Lp_chr3_0G5168, V3.Lp_chr6_0G19164, V3.Lp_chr4_0G24708, V3.Lp_chr6_0G8816, V3.Lp_chr2_0G24414, V3.Lp_chr5_0G14092, V3.Lp_chr3_0G23616, V3.Lp_chr3_0G14274, V3.Lp_chr2_0G7550, V3.Lp_chr5_0G15658, V3.Lp_chr4_0G11570, V3.Lp_chr1_0G17952, V3.Lp_chr3_0G1536, V3.Lp_chr6_0G14742, V3.Lp_chr6_0G17650, V3.Lp_chr2_0G22136, V3.Lp_chr7_0.1G1904, V3.Lp_chr7_0.1G10112, V3.Lp_chr5_0G16026,
V3.Lp_chr3_0G23744, V3.Lp_chr2_0G1188, V3.Lp_scaffold_7666G2, V3.Lp_chr5_0G16024, V3.Lp_chr6_0G14728, V3.Lp_chr5_0G18446, V3.Lp_chr3_0G24576, V3.Lp_chr2_0G24336, V3.Lp_chr3_0G23738, V3.Lp_chr5_0G476, V3.Lp_chr1_0G2902, V3.Lp_chr6_0G14714, V3.Lp_chr6_0G14726, V3.Lp_chr3_0G23700, V3.Lp_chr3_0G2124, V3.Lp_chr3_0G23746, V3.Lp_chr3_0G23734, V3.Lp_chr5_0G8028, V3.Lp_chr1_0G13630, V3.Lp_chr1_0G19992, V3.Lp_chr3_0G13600, V3.Lp_chr4_0G21668, V3.Lp_chr5_0G3166, V3.Lp_chr5_0G14088, V3.Lp_chr5_0G13218,
V3.Lp_chr3_0G1540, V3.Lp_chr4_0G9448, V3.Lp_chr4_0G24914, V3.Lp_chr6_0G8800, V3.Lp_chr3_0G1516, V3.Lp_chr4_0G1566, V3.Lp_chr6_0G15206, V3.Lp_chr6_0G8818, V3.Lp_chr6_0G17630, V3.Lp_chr3_0G14282, V3.Lp_chr6_0G19284, V3.Lp_chr3_0G23740, V3.Lp_chr7_0.1G6388, V3.Lp_chr1_0G19410, V3.Lp_chr1_0G12866, V3.Lp_chr3_0G8574, V3.Lp_chr1_0G12822, V3.Lp_chr7_0.1G10036, V3.Lp_chr3_0G15628, V3.Lp_chr4_0G11256, V3.Lp_chr3_0G5164, V3.Lp_chr3_0G5170, V3.Lp_chr4_0G1092, V3.Lp_chr1_0G5370, V3.Lp_chr7_0.1G10114,
V3.Lp_chr6_0G14390, V3.Lp_chr3_0G4426, V3.Lp_chr3_0G1530, V3.Lp_chr3_0G23736, V3.Lp_chr4_0G11266, V3.Lp_chr2_0G5794, V3.Lp_chr2_0G14082, V3.Lp_chr4_0G18974, V3.Lp_chr3_0G7038, V3.Lp_chr3_0G1518, V3.Lp_chr2_0G2246, V3.Lp_scaffold_1065G8, V3.Lp_chr3_0G26146, V3.Lp_chr6_0G8590, V3.Lp_chr3_0G14270, V3.Lp_chr5_0G17780

MapMan bin: Protein homeostasis > proteolysis > aspartic-type peptidase activities > A1-class protease (Pepsin)
Identifier: 19.4.3.1
Parent bin: Protein homeostasis > proteolysis > aspartic-type peptidase activities
